Subunit: CAPZB
Organism: Homo sapiens

Predicted complexes listed under this subunit:
- CAPZB, CAPZA1, PLEKHO2 [hu.MAP2]
- CAPZA2, CAPZB, WASHC2A [hu.MAP2]
- PTN, CAPZB, ITSN2, BCCIP [CFinder, Compleat]
- RPP14, CAPZB, RPP30, POP5, POP1 [Compleat, NetworkBlast]
- CAPZB, CAPZA1, TSN, RCSD1, FLAD1, PLEKHO2, ERO1A [hu.MAP2]
- CAPZA2, CAPZB, CAPZA1, PLEKHO1, CARMIL2, RCSD1, CRACD, KIAA1671, CPVL, WASHC2C [hu.MAP3]
- DCTN3, CAPZB, ACTR1A, DCTN2, DCTN1, CARMIL1, DCTN5, ACTR10, DCTN4 [Compleat, NetworkBlast]
- EPRS1, DARS1, SRM, IARS1, CAPZB, QARS1, RARS1, MARS1, AIMP1, AIMP2, KARS1, BACC1 [Compleat, NetworkBlast]
- DCTN6, DCTN3, ACTR1B, CAPZA2, CAPZB, CAPZA1, ACTR1A, DCTN2, DCTN1, PLEKHO2, DCTN5, ACTR10, DCTN4 [hu.MAP2]
- DCTN6, DCTN3, ACTR1B, CAPZB, CAPZA1, ACTR1A, IFRD2, DCTN2, DCTN1, RCSD1, ERO1A, DCTN5, ACTR10, DCTN4 [hu.MAP2]
- CAPZA2, CAPZB, CAPZA1, WASHC5, WASHC4, PLEKHO1, CARMIL2, RCSD1, CRACD, PLEKHO2, ARAP1, KIAA1671, CPVL, WASHC2C [hu.MAP3]
- CAPZA2, CAPZB, CAPZA1, WASHC5, WASHC4, PLEKHO1, CARMIL1, CARMIL2, RCSD1, PARM1, CRACD, PLEKHO2, ARAP1, KIAA1671, CPVL, WASHC2C [hu.MAP3]
- DCTN6, DCTN3, MAP3K6, ACTR1B, CAPZB, CAPZA1, ACTR1A, IFRD2, DCTN2, DCTN1, RAB35, RCSD1, UGT3A1, PLEKHO2, ERO1A, DRC1, DCTN5, ACTR10, DCTN4 [hu.MAP2]
- CAPZA2, CAPZB, PAPOLA, CAPZA1, WASHC5, WASHC4, PLEKHO1, CARMIL1, WASHC2A, CARMIL2, RCSD1, PARM1, CRACD, PLEKHO2, ARAP1, KIAA1671, CPVL, MGAT4A, WASHC3, WASHC2C [hu.MAP3]
- DCTN6, SYNJ2, AKR7A2, DCTN3, KLHL2, ACTR1B, CAPZA2, CAPZB, CAPZA1, ACTR1A, WASHC5, DCTN2, DCTN1, ARHGAP44, WASHC4, PLEKHO1, SH3D19, N4BP2L1, CARMIL1, WASHC2A, ARHGAP17, CARMIL2, RCSD1, CRACDL, CRACD, RTKN2, MICALL1, TMEM167A, PLEKHO2, CNOT9, SH3KBP1, TRIM47, ARAP1, DCTN5, KIAA1671, WNK3, TRIM8, CNOT12, PDGFD, DEFB127, CPVL, ACTR10, DCTN4, ASAP1, STAP1, MGAT4A, WASHC3, SH3BP1, WASHC2C, CD2AP [hu.MAP3]